Organism: Parendozoicomonas haliclonae. Proteins placed by automatic annotation (unreviewed entries).

Other members. Genes: pfs (EHSB41UT_03994, A0A1X7APF0)

Pathway: L-methionine biosynthesis via salvage pathway (amino-acid biosynthesis) in Parendozoicomonas haliclonae.
